Organism: Cicer arietinum
Source: PlantRegMap
Method: promoter scan with the factor's binding motif, no further support

Genes with the motif in their promoter (466):
LOC101503510, LOC101507650, LOC101495871, LOC101508163, LOC101491998, LOC101510772, LOC101488993, LOC101492165, LOC101510685, LOC105851392, LOC101490259, LOC101505372, LOC101508140, LOC101511338, LOC101496820, LOC101506000, LOC101488281, LOC101490992, LOC101488694, LOC105852411, LOC101513602, LOC101491936, TRNAP-AGG, LOC101491441, LOC101494582,
LOC101507909, LOC101514125, LOC101497442, LOC101515667, LOC101493851, LOC105853024, LOC101499592, LOC101501301, LOC101498734, LOC101498371, LOC101511132, LOC101493657, LOC101494219, LOC105851124, LOC101489260, LOC101511180, LOC101501541, LOC101500543, LOC101512463, LOC101508252, LOC101491584, LOC101497518, LOC101503041, LOC101512019, LOC105852130,
LOC101490387, LOC101510074, LOC101511205, LOC101503369, LOC101492414, LOC101506784, LOC105852868, LOC101500283, LOC101489225, LOC101512814, LOC101492549, LOC101492273, LOC101510062, LOC101512191, LOC101490182, LOC101494644, LOC105851942, LOC105852437, LOC101497665, LOC101495831, LOC101493354, LOC101509384, LOC101508337, LOC101509200, LOC101511120,
LOC101509273, LOC101492807, LOC101510121, LOC101500615, LOC101511563, LOC101505039, LOC101498233, LOC101501871, LOC101499555, LOC101499030, LOC101493322, LOC101497535, LOC101491671, LOC101515272, LOC101490803, LOC101494300, LOC101510532, LOC101495200, LOC105851960, LOC101496013, LOC101488923, LOC105851562, LOC101504127, LOC101513872, LOC101515499,
LOC101514822, LOC101490543, LOC101510351, LOC101513010, LOC101502613, LOC101489285, LOC101503602, LOC101515766, LOC101510468, LOC101501835, LOC101503502, LOC101496864, LOC105851212, LOC101497481, LOC105852035, LOC105851857, LOC101493090, LOC101513559, LOC101502233, LOC101498313, LOC101493800, LOC101500176, LOC101501086, LOC101490143, LOC101496566,
LOC101495131, LOC101491965, LOC101493814, LOC101507260, LOC105852213, LOC101502715, LOC101495721, LOC101499514, LOC101509652, LOC101495711, LOC101491559, LOC101508947, LOC101494728, LOC101497916, LOC105852951, LOC101501323, LOC101495285, LOC101489143, LOC101497267, LOC101514990, LOC101514067, LOC101499081, LOC101507287, LOC105852488, LOC101495433,
LOC101497507, LOC101498364, LOC101498185, LOC101503666, LOC101490558, LOC105852126, LOC101506260, LOC101490474, LOC101491991, LOC101488547, LOC101505101, LOC101513842, LOC101503673, LOC105852625, LOC101501108, LOC101490289, LOC101507304, LOC101497768, LOC101493039, LOC101488450, LOC101493048, LOC101492848, LOC101504437, LOC101506812, LOC101510776,
LOC101513653, LOC101496917, LOC101514669, LOC101496924, LOC101498024, LOC105851674, LOC101499023, LOC101502932, LOC101510098, LOC101500285, LOC101515011, LOC101510036, LOC101502137, LOC101515547, LOC101512555, LOC101500988, LOC101514096, LOC101504826, LOC101491422, LOC101506114, LOC101515648, LOC101494385, LOC105851944, LOC101507812, LOC101504556,
LOC105852639, LOC101505137, LOC101495133, LOC101495307, LOC101490712, LOC105852991, LOC101504964, LOC101503117, LOC101495230, LOC101509629, LOC101504801, LOC101512298, LOC101490001, LOC101500974, LOC101496689, LOC101507797, LOC101501308, LOC101490472, LOC101502050, LOC101488621, LOC105852351, LOC101501758, LOC101515467, LOC101504759, LOC101501246,
LOC101505105, LOC101494456, LOC101505442, LOC101508838, LOC101496696, LOC101507065, TRNAK-CUU, LOC101502295, LOC101488419, LOC101490270, LOC101498916, LOC101510934, LOC101501657, LOC101497863, LOC101507118, LOC101504199, LOC105852855, LOC101500826, LOC101494187, LOC101514845, LOC101490984, LOC105852140, LOC101500990, LOC101504526, LOC101510268,
LOC101488447, TRNAV-AAC, LOC101494399, LOC101490766, LOC101512054, LOC105853108, LOC101489415, LOC101495019, LOC101501291, LOC101498401, LOC101502383, TRNAA-CGC, LOC101491822, LOC101489627, LOC105852108, LOC101495383, LOC101509678, LOC101513726, LOC105852089, LOC101501914, LOC101498514, LOC101504024, LOC101509437, LOC101510673, LOC101512261,
LOC101499324, LOC101513585, LOC105851208, LOC101502713, LOC101512142, LOC101496999, LOC101489070, LOC101510779, LOC101505029, LOC101497418, LOC101515030, LOC101493617, LOC101502195, LOC101501853, UGT73P7, LOC101496296, LOC101507635, LOC101488423, LOC101507481, LOC105852904, LOC101503058, LOC101488280, LOC101496389, LOC105851833, LOC101513515,
LOC105852302, CYP73, LOC101496304, LOC101501773, LOC101508273, LOC101492406, LOC105852242, LOC101505211, LOC105852501, LOC101491970, LOC101494652, LOC101514740, LOC101499003, LOC101508600, LOC101496448, LOC101494905, TRNAA-UGC, LOC101508968, LOC101507444, LOC105851904, LOC101489140, LOC101507149, LOC101506564, LOC101513254, LOC101494757,
LOC101503814, LOC101509699, LOC101500653, LOC101509420, LOC101496193, LOC101497512, LOC101508364, LOC101508034, LOC101488256, LOC101498987, LOC101498331, LOC101504120, LOC101506687, LOC101505232, LOC101506216, LOC101494844, LOC101505052, LOC101502724, LOC101511605, LOC101506965, LOC101511390, LOC101506968, LOC101512723, LOC101488945, LOC101495687,
LOC101492777, LOC101505323, LOC105851615, LOC101508307, LOC101492331, LOC101509356, LOC101489783, LOC105851552, LOC101501483, LOC105852561, LOC101503434, LOC101509404, LOC105853010, LOC101492420, LOC101502175, LOC101494155, LOC101511992, LOC101503350, LOC101492880, LOC101511867, LOC101496533, LOC105851559, LOC101496570, LOC101503993, LOC101515246,
LOC101495637, LOC105852896, LOC101512449, LOC101510318, LOC101508308, LOC101501181, LOC101512907, LOC101503021, LOC101511868, LOC101502192, LOC101501493, LOC101498028, LOC101498192, LOC101514732, LOC101505349, LOC101507642, LOC101514773, LOC101502139, LOC101500881, LOC101495428, LOC101511606, LOC101512324, LOC101499925, LOC101508136, LOC101495417,
LOC101505730, LOC101513520, LOC101515306, LOC101489958, LOC101513032, LOC101508315, LOC101490432, LOC101493314, LOC101512930, LOC101490427, LOC105851641, LOC101512500, LOC101507173, LOC101504991, LOC101496348, LOC101490512, LOC101496799, LOC101505186, LOC101504371, LOC105852975, LOC101505494, LOC101500120, LOC101504029, LOC101494119, LOC101509833,
LOC101498527, LOC105851062, LOC101490565, LOC101498654, LOC101507040, LOC101490116, LOC101497959, LOC101506901, LOC101495018, LOC101492096, LOC101493358, LOC101501354, LOC101489755, LOC101493555, LOC101495819, LOC101514170, LOC101496845, LOC105851622, LOC101511706, LOC101496219, LOC101511263, LOC101498377, LOC101491621, LOC105852591, LOC101496819,
TRNAN-GUU, LOC101503286, LOC101489654, LOC101508402, LOC101509829, PRP1, LOC101503618, LOC101499515, LOC105852864, LOC101512862, LOC101494733, LOC101491440, LOC101501931, LOC101498434, LOC105852087, LOC101514212

Regulon: LOC101507470 targets
Product: LOB domain-containing protein 23-like
